MapMan bin: Redox homeostasis > thiol-based redox regulation > thioredoxin activities > O-type thioredoxin
Species: Trochodendron aralioides
Database: MapMan bin assignment (PLAZA 5.0)
Identifier: 10.4.3.3
Parent bin: Redox homeostasis > thiol-based redox regulation > thioredoxin activities

Genes assigned to this bin (1):
- TAR627G0960
